MapMan bin: Protein modification > phosphorylation > TKL protein kinase superfamily > LRR-X protein kinase families
Species: Brassica rapa
Database: MapMan bin assignment (PLAZA 5.0)
Identifier: 18.4.1.10
Parent bin: Protein modification > phosphorylation > TKL protein kinase superfamily
Child terms with annotated genes: Protein modification > phosphorylation > TKL protein kinase superfamily > LRR-X protein kinase families > protein kinase (LRR-Xa) (6); Protein modification > phosphorylation > TKL protein kinase superfamily > LRR-X protein kinase families > protein kinase (LRR-Xb) (16); Protein modification > phosphorylation > TKL protein kinase superfamily > LRR-X protein kinase families > protein kinase (LRR-Xc) (3)

Protein modification > phosphorylation > TKL protein kinase superfamily > LRR-X protein kinase families > protein kinase (LRR-Xa) (6):
- BraA02t08593Z
- BraA02t08728Z
- BraA06t26835Z
- BraA06t26972Z
- BraA07t31215Z
- BraA09t39557Z

Protein modification > phosphorylation > TKL protein kinase superfamily > LRR-X protein kinase families > protein kinase (LRR-Xb) (16):
- BraA01t00044Z
- BraA02t06137Z
- BraA02t06840Z
- BraA02t06966Z
- BraA02t08286Z
- BraA04t18583Z
- BraA05t22421Z
- BraA06t27251Z
- BraA06t27265Z
- BraA06t27722Z
- BraA07t31407Z
- BraA07t31561Z
- BraA08t32100Z
- BraA08t34315Z
- BraA10t43220Z
- BraA10t44952Z

Protein modification > phosphorylation > TKL protein kinase superfamily > LRR-X protein kinase families > protein kinase (LRR-Xc) (3):
- BraA08t32843Z
- BraA05t19249Z
- BraA04t18637Z
